Multi-process regulation > calcium-dependent signalling > calcium sensor and kinase (CPK)
Aquilegia oxysepala, MapMan bin assignment (PLAZA 5.0)

Identifier: 27.7.4
Parent bin: Multi-process regulation > calcium-dependent signalling

Genes assigned to this bin (16):
Aqoxy1G00291, Aqoxy1G00586, Aqoxy1G00602, Aqoxy1G02159, Aqoxy2G00190, Aqoxy2G00398, Aqoxy2G00651, Aqoxy2G00873, Aqoxy3G03239, Aqoxy4G02319, Aqoxy5G00966, Aqoxy5G01788, Aqoxy6G00129, Aqoxy6G01554, Aqoxy6G02015, Aqoxy7G00220
